Entner-Doudoroff pathway in Zymobacter palmae

Class: Carbohydrate metabolism. Proteins placed by automatic annotation (unreviewed entries).

Member: phosphogluconate dehydratase (EC 4.2.1.12). Genes: edd (ZBT109_0821, A0A348HD95)
  6-phospho-D-gluconate = 2-dehydro-3-deoxy-6-phospho-D-gluconate + H2O [RHEA:17277]
